Organism: Anaerococcus nagyae. Proteins placed by automatic annotation (unreviewed entries).

Sub-pathway: D-glyceraldehyde 3-phosphate and glycerone phosphate from D-glucose
Step 2 of 4: glucose-6-phosphate isomerase (EC 5.3.1.9). Genes: pgi (DXA39_01585, A0A3E2TL62)
  alpha-D-glucose 6-phosphate = beta-D-fructose 6-phosphate [RHEA:11816]
Step 3 of 4: diphosphate--fructose-6-phosphate 1-phosphotransferase (EC 2.7.1.90). Genes: pfp (DXA39_01240, A0A3E2TL19)
  beta-D-fructose 6-phosphate + diphosphate = beta-D-fructose 1,6-bisphosphate + phosphate + H(+) [RHEA:13613]
Step 3 of 4: 6-phosphofructokinase (EC 2.7.1.11). Genes: pfkA (DXA39_02745, A0A3E2TJH1)
  beta-D-fructose 6-phosphate + ATP = beta-D-fructose 1,6-bisphosphate + ADP + H(+) [RHEA:16109]

Sub-pathway: D-glyceraldehyde 3-phosphate from glycerone phosphate
Step 1 of 1: triose-phosphate isomerase (EC 5.3.1.1). Genes: tpiA (DXA39_04580, A0A3E2TID5)
  D-glyceraldehyde 3-phosphate = dihydroxyacetone phosphate [RHEA:18585]

Sub-pathway: pyruvate from D-glyceraldehyde 3-phosphate
Step 2 of 5: phosphoglycerate kinase (EC 2.7.2.3). Genes: pgk (DXA39_04575, A0A3E2TII0)
  (2R)-3-phosphoglycerate + ATP = (2R)-3-phospho-glyceroyl phosphate + ADP [RHEA:14801]
Step 3 of 5: phosphoglycerate mutase (2,3-diphosphoglycerate-dependent) (EC 5.4.2.11); phosphoglycerate mutase (2,3-diphosphoglycerate-independent) (EC 5.4.2.12). Genes: gpmA (DXA39_00825, A0A3E2TKY5)
  (2R)-2-phosphoglycerate = (2R)-3-phosphoglycerate [RHEA:15901]
Step 4 of 5: phosphopyruvate hydratase (EC 4.2.1.11). Genes: eno (DXA39_04585, A0A3E2TIC0)
  (2R)-2-phosphoglycerate = phosphoenolpyruvate + H2O [RHEA:10164]
Step 5 of 5: pyruvate kinase (EC 2.7.1.40). Genes: pyk (DXA39_02750, A0A3E2TJK2)
  pyruvate + ATP = phosphoenolpyruvate + ADP + H(+) [RHEA:18157]

Pathway: glycolysis (carbohydrate degradation) in Anaerococcus nagyae.
